Polypeptide chain elongation in Erysipelothrix larvae

Class: Protein biosynthesis. Proteins placed by automatic annotation (unreviewed entries).

Other members. Genes: efp (AOC36_04975, A0A0X8GZN0)
